Organism: Arabidopsis thaliana

Inferred computationally, by protein orthology, from the curated rice pathway; names of forms and residue numbers follow that pathway's proteins.

Steps:

(1) 2'-hydroxygenistein+dimethylallyl-PP->2,3-dehydrokievitone+diphosphate
Inputs: 2'-hydroxygenistein + DMAPP
Outputs: 2,3-dehydrokievitone + PPi
Location: cytosol
Catalyst: Homologues of polyprenyl synthetase (LOC_OS01G50760.1) [plastid stroma], dimethylallyltranstransferase activity (EC 2.5.1.1)
Where:
  DMAPP = prenyl diphosphate
  Homologues of polyprenyl synthetase (LOC_OS01G50760.1) = any of FPS1, FPS2

Participating genes (2): FPS1, FPS2

Pathway: Kievitone biosynthesis
Plant Reactome R-ATH-1119569

Parent pathway: Secondary metabolism